Phospholipid metabolism in Pseudooceanicola spongiae

Class: Lipid metabolism. Proteins placed by automatic annotation (unreviewed entries).

Member: acyl phosphate:glycerol-3-phosphate acyltransferase (EC 2.3.1.275). Genes: plsY (F3W81_19985, A0A7L9WTN5)
  an acyl phosphate + sn-glycerol 3-phosphate = a 1-acyl-sn-glycero-3-phosphate + phosphate [RHEA:34075]
Member: phosphate acyltransferase (EC 2.3.1.274). Genes: plsX (F3W81_05440, A0A7L9WKF3)
  a fatty acyl-[ACP] + phosphate = an acyl phosphate + holo-[ACP] [RHEA:42292]
